Organism: Rattus norvegicus (translated from human by orthology)
Evidence: text mining, prediction, high-throughput screens or automatic expansion of pathway diagrams; not curated as such by hand

Text-mined or predicted regulation:
1. Ssrp1 (FACT complex subunit SSRP1) induces transcription of [this gene product] [ExTRI; PMID 15240830, 15979198]
2. A6HQV2 induces transcription of [this gene product] [TFactS, DoRothEA confidence D; PMID 11716497]
3. Mbd2 induces transcription of [this gene product] [ExTRI; PMID 12543808]
4. Transcription factors without a cited paper, each regulates transcription of [this gene product]: A6JX14, A6JXS1, Etv4, Foxk2, Hhex, Nr2f6, Onecut1, Sox10, Sox13 [ReMap, DoRothEA confidence D]; A6K7B1, Ep300 [ENCODE-proximal]; Epas1 [ARACNe-GTEx, ReMap, DoRothEA confidence C]; Fos [JASPAR, PAZAR, DoRothEA confidence C]; Foxa1 [ENCODE-proximal, JASPAR, PAZAR, DoRothEA confidence C]; Gata3, Hnf4a, Mitf, Spi1, Tfap2c [PAZAR, DoRothEA confidence D]

Target: Cp
Identifier: A0A8I6A708